Butanoate metabolism - Streptomyces californicus
KEGG pathway scal00650
Organism: Streptomyces californicus (Prokaryotes > Bacteria > Actinomycetota > Streptomyces)
Genes are placed on KEGG's reference pathway by orthology. The organism may not use every step.
Only part of this genome's gene assignments is listed here.
Class: Metabolism > Carbohydrate metabolism

GABA (gamma-Aminobutyrate) shunt (module M00027, complete in this genome):
1) L-Glutamate => 4-Aminobutanoate. L-Glutamate <=> 4-Aminobutanoate + CO2 (R00261, EC 4.1.1.15). Catalysed by glutamate decarboxylase: I6J39_19480.
2) 4-Aminobutanoate <=> Succinate semialdehyde. 4-Aminobutanoate + 2-Oxoglutarate <=> Succinate semialdehyde + L-Glutamate (R01648, EC 2.6.1.19). Catalysed by 4-aminobutyrate aminotransferase: I6J39_29620; 4-aminobutyrate aminotransferase / (S)-3-amino-2-methylpropionate transaminase / 5-aminovalerate transaminase: gabT (I6J39_26750).
3) Succinate semialdehyde => Succinate. Succinate semialdehyde + NAD+ + H2O <=> Succinate + NADH + H+ (R00713, EC 1.2.1.16). Catalysed by succinate-semialdehyde dehydrogenase / glutarate-semialdehyde dehydrogenase: I6J39_00910, I6J39_04370, I6J39_21930, I6J39_33195. Alternatively: Succinate semialdehyde + NADP+ + H2O <=> Succinate + NADPH + H+ (R00714, EC 1.2.1.16, 1.2.1.79). Catalysed by succinate-semialdehyde dehydrogenase / glutarate-semialdehyde dehydrogenase: I6J39_00910, I6J39_04370, I6J39_21930, I6J39_33195.

Further reactions:
Acetyl-CoA <=> Acetoacetyl-CoA. 2 Acetyl-CoA <=> CoA + Acetoacetyl-CoA (R00238, EC 2.3.1.9). Catalysed by acetyl-CoA C-acetyltransferase: I6J39_00740, I6J39_07160, I6J39_08765, I6J39_12840, I6J39_14045, I6J39_25040, I6J39_29000, I6J39_29580, I6J39_31235.
(S)-3-Hydroxy-3-methylglutaryl-CoA => Acetoacetate + Acetyl-CoA. (S)-3-Hydroxy-3-methylglutaryl-CoA <=> Acetyl-CoA + Acetoacetate (R01360, EC 4.1.3.4). Catalysed by hydroxymethylglutaryl-CoA lyase: I6J39_11220.
Acetoacetate => Acetoacetyl-CoA. ATP + Acetoacetate + CoA <=> AMP + Diphosphate + Acetoacetyl-CoA (R01357, EC 6.2.1.16). Catalysed by acetoacetyl-CoA synthetase: I6J39_04095.
Succinate <=> Fumarate. Quinone + Succinate <=> Hydroquinone + Fumarate (R02164, EC 1.3.5.1). Catalysed by succinate dehydrogenase flavoprotein subunit: I6J39_22240, I6J39_32300; succinate dehydrogenase iron-sulfur subunit: I6J39_22235, I6J39_32305.
Pyruvate => (S)-2-Acetolactate. (S)-2-Acetolactate + CO2 <=> 2 Pyruvate (R00226, EC 2.2.1.6). Catalysed by acetolactate synthase I/II/III large subunit: I6J39_03680, I6J39_11115, I6J39_25725; acetolactate synthase I/III small subunit: ilvN (I6J39_25730).
Pyruvate => Acetyl-CoA. 2 Reduced ferredoxin + Acetyl-CoA + CO2 + 2 H+ <=> 2 Oxidized ferredoxin + Pyruvate + CoA (R01196, EC 1.2.7.11). Catalysed by 2-oxoglutarate/2-oxoacid ferredoxin oxidoreductase subunit alpha: I6J39_21125; 2-oxoglutarate/2-oxoacid ferredoxin oxidoreductase subunit beta: I6J39_21120.
Butanal => Butanoyl-CoA. Butanal + CoA + NAD+ <=> Butanoyl-CoA + NADH + H+ (R01172, EC 1.2.1.10). Catalysed by acetaldehyde dehydrogenase: I6J39_28920.
Crotonoyl-CoA <=> (S)-3-Hydroxybutanoyl-CoA. (S)-3-Hydroxybutanoyl-CoA <=> Crotonoyl-CoA + H2O (R03026, EC 4.2.1.17). Catalysed by enoyl-CoA hydratase: I6J39_25340, I6J39_29905; 3-hydroxyacyl-CoA dehydrogenase / enoyl-CoA hydratase / 3-hydroxybutyryl-CoA epimerase: I6J39_29575, I6J39_31240.
(S)-3-Hydroxybutanoyl-CoA <=> Acetoacetyl-CoA. (S)-3-Hydroxybutanoyl-CoA + NAD+ <=> Acetoacetyl-CoA + NADH + H+ (R01975, EC 1.1.1.35). Catalysed by 3-hydroxyacyl-CoA dehydrogenase / enoyl-CoA hydratase / 3-hydroxybutyryl-CoA epimerase: I6J39_29575, I6J39_31240.
(S)-3-Hydroxybutanoyl-CoA <=> Acetoacetyl-CoA. (S)-3-Hydroxybutanoyl-CoA + NADP+ <=> Acetoacetyl-CoA + NADPH + H+ (R01976, EC 1.1.1.157). Catalysed by 3-hydroxybutyryl-CoA dehydrogenase: I6J39_01090, I6J39_04255, I6J39_05090, I6J39_24970, I6J39_28980, I6J39_30215.
(S)-3-Hydroxybutanoyl-CoA <=> (R)-3-Hydroxybutanoyl-CoA (R03276, EC 5.1.2.3). Catalysed by 3-hydroxyacyl-CoA dehydrogenase / enoyl-CoA hydratase / 3-hydroxybutyryl-CoA epimerase: I6J39_29575, I6J39_31240.
(R)-3-Hydroxybutanoyl-CoA <=> Acetoacetyl-CoA. (R)-3-Hydroxybutanoyl-CoA + NADP+ <=> Acetoacetyl-CoA + NADPH + H+ (R01977, EC 1.1.1.36). Catalysed by acetoacetyl-CoA reductase: I6J39_09770.
Crotonoyl-CoA => Butanoyl-CoA. Butanoyl-CoA + NADP+ <=> Crotonoyl-CoA + NADPH + H+ (R09738, EC 1.3.1.86). Catalysed by crotonyl-CoA reductase: ccrA (I6J39_30195).
Maleic acid <=> Fumarate (R01087, EC 5.2.1.1). Catalysed by maleate isomerase: I6J39_15505.
2-Hydroxyglutarate <=> 2-Hydroxyglutaryl-CoA. Acetyl-CoA + 2-Hydroxyglutarate <=> Acetate + 2-Hydroxyglutaryl-CoA (R04000, EC 2.8.3.12). Catalysed by glutaconate CoA-transferase, subunit A: I6J39_28990; glutaconate CoA-transferase, subunit B: I6J39_28985.

Modules complete in this genome:
GABA (gamma-Aminobutyrate) shunt (M00027)
